Butanoate metabolism in Proteus vulgaris FDAARGOS 366
Subsystem of AGORA2 Proteus vulgaris FDAARGOS 366, a genome-scale metabolic model of Proteus vulgaris FDAARGOS 366, version 2.01. It holds 3 reactions and 5 genes.
Reactions are grouped by the subsystem they have in other AGORA2 strains.

1. (S)-3-Hydroxybutanoyl-coa[c] 3-epimerase (3HBCOAE), EC 5.1.2.3
   (S)-3-hydroxybutanoyl-CoA(4-) <-> (R)-3-hydroxybutanoyl-CoA(4-)  (cytoplasm)
   Genes: Proteus_vulgaris_FDAARGOS_366__.RAST.CDS.427 or Proteus_vulgaris_FDAARGOS_366__.RAST.CDS.1944

2. acetolactate decarboxylase (ACLDC), EC 4.1.1.5
   (S)-2-Acetolactate + H+ -> (R)-Acetoin + CO2  (cytoplasm)
   Genes: Proteus_vulgaris_FDAARGOS_366__.RAST.CDS.2363

3. acyl-CoA dehydrogenase (butanoyl-CoA) (ACOAD1), EC 1.3.8.1
   crotonoyl-CoA(4-) + H+ + NADH <-> Butanoyl-CoA + NAD+  (cytoplasm)
   Genes: Proteus_vulgaris_FDAARGOS_366__.RAST.CDS.1281 or Proteus_vulgaris_FDAARGOS_366__.RAST.CDS.3530